# Trim56
Organism: Mus musculus (translated from human by orthology)
Evidence: text mining, prediction, high-throughput screens or automatic expansion of pathway diagrams; not curated as such by hand
Identifier: A0A0R4J0Q6

Text-mined or predicted regulation:
- Transcription factors without a cited paper, each regulates transcription of Trim56: Bach1 [PAZAR, ReMap, DoRothEA confidence B]; Cebpa, Ctcf, Egr1, Ets1, Fos, Foxa1, Gata2, Gata3, Hnf4a, Mitf, Stat1, Tfap2c [PAZAR, DoRothEA confidence D]; E2f7, Hinfp, Smad4 [ReMap, DoRothEA confidence D]; Irf9 [JASPAR, ReMap, DoRothEA confidence C]; Vdr [HOCOMOCO, PAZAR, ReMap, DoRothEA confidence B]; Znf263 [ARACNe-GTEx, PAZAR, DoRothEA confidence D]